NADH dehydrogenase in Candidatus Sulfidibacterium hydrothermale

Genome GCF_020149915.1 (Bacteroidota); 7 of 15 orthologous groups present.

- NuoB, NADH:ubiquinone oxidoreductase 20 kD subunit (chain B) or related Fe-S oxidoreductase (COG0377; EC 7.1.1.2): LA303_RS01740 (WP_240526218.1, 181 aa)
  a ubiquinone + NADH + 5 H(+)(in) = a ubiquinol + NAD(+) + 4 H(+)(out)
- NuoD, NADH:ubiquinone oxidoreductase 49 kD subunit (chain D) (COG0649; EC 7.1.1.2): LA303_RS01730 (WP_240526216.1, 367 aa)
  a ubiquinone + NADH + 5 H(+)(in) = a ubiquinol + NAD(+) + 4 H(+)(out)
- NuoC, NADH:ubiquinone oxidoreductase 27 kD subunit (chain C) (COG0852; EC 7.1.1.2): LA303_RS01735 (WP_240526217.1, 189 aa)
  a ubiquinone + NADH + 5 H(+)(in) = a ubiquinol + NAD(+) + 4 H(+)(out)
- NuoG, NADH dehydrogenase/NADH:ubiquinone oxidoreductase 75 kD subunit (chain G) (COG1034; EC 7.1.1.2): LA303_RS06865 (WP_240524549.1, 236 aa)
  a ubiquinone + NADH + 5 H(+)(in) = a ubiquinol + NAD(+) + 4 H(+)(out)
- NuoI, Formate hydrogenlyase subunit 6/NADH:ubiquinone oxidoreductase 23 kD subunit (chain I) (COG1143; EC 7.1.1.2): LA303_RS01725 (WP_240526215.1, 596 aa), LA303_RS02700 (WP_240526399.1, 1181 aa), LA303_RS06155 (WP_240527044.1, 75 aa), LA303_RS09520 (WP_262901474.1, 318 aa), LA303_RS10115 (WP_240525209.1, 275 aa)
  a ubiquinone + NADH + 5 H(+)(in) = a ubiquinol + NAD(+) + 4 H(+)(out)
- NuoF, NADH:ubiquinone oxidoreductase, NADH-binding 51 kD subunit (chain F) (COG1894; EC 7.1.1.2): LA303_RS06870 (WP_240524550.1, 628 aa)
  a ubiquinone + NADH + 5 H(+)(in) = a ubiquinol + NAD(+) + 4 H(+)(out)
- NuoE, NADH:ubiquinone oxidoreductase 24 kD subunit (chain E) (COG1905; EC 7.1.1.2): LA303_RS06870 (WP_240524550.1, 628 aa)
  a ubiquinone + NADH + 5 H(+)(in) = a ubiquinol + NAD(+) + 4 H(+)(out)
Not found in this genome: NuoK (COG0713), NuoA (COG0838), NuoJ (COG0839), NuoH (COG1005), NuoN (COG1007), NuoM (COG1008), NuoL (COG1009), NDUFA12 (COG3761)
